# Protein translocation > endoplasmic reticulum > GET post-translational insertion system

Organism: Avicennia marina
Source: MapMan bin assignment (PLAZA 5.0)

Protein translocation > endoplasmic reticulum > GET post-translational insertion system > component GET3 (3):
- MSTRG.20785
- MSTRG.28201
- MSTRG.4878

Protein translocation > endoplasmic reticulum > GET post-translational insertion system > component GET1 (1):
MSTRG.1461

Protein translocation > endoplasmic reticulum > GET post-translational insertion system > GET4-GET5 scaffold subcomplex (2):
- MSTRG.1445
- MSTRG.6667

Identifier: 23.3.2
Parent bin: Protein translocation > endoplasmic reticulum
Child terms with annotated genes: Protein translocation > endoplasmic reticulum > GET post-translational insertion system > component GET3 (3); Protein translocation > endoplasmic reticulum > GET post-translational insertion system > component GET1 (1); Protein translocation > endoplasmic reticulum > GET post-translational insertion system > GET4-GET5 scaffold subcomplex (2)
